MapMan bin: Cytoskeleton organisation > microfilament network > actin polymerisation > SCAR/WAVE ARP2/3-activating complex > component ABIL
Species: Trifolium pratense
Database: MapMan bin assignment (PLAZA 5.0)
Identifier: 20.2.2.2.5
Parent bin: Cytoskeleton organisation > microfilament network > actin polymerisation > SCAR/WAVE ARP2/3-activating complex

Genes assigned to this bin (6):
- TPR.G12056
- TPR.G10047
- TPR.G18150
- TPR.G4789
- TPR.G11254
- TPR.G18774
